AGORA2 Ruminococcus torques L2 14: Valine, leucine, and isoleucine metabolism
Organism: Ruminococcus torques L2 14
23 reactions and 23 genes.

reaction | equation | compartment | EC | gene rule | PMID
dihydroxy-acid dehydratase (2,3-dihydroxy-3-methylbutanoate) | (R)-2,3-Dihydroxy-3-methylbutanoate -> 3-methyl-2-oxobutanoate + H2O | cytosol | 4.2.1.9 | 657313.3.1832.peg or 657313.3.766.peg | -
3-methyl-2-oxobutanoate synthase | 3-Carboxy-3-hydroxy-4-methylpentanoate + CoA + H+ <-> 3-methyl-2-oxobutanoate + Acetyl-CoA + H2O | cytosol | 2.3.3.13, 4.1.3.12 | 657313.3.2089.peg or 657313.3.322.peg | -
Valine Transaminase | 2-Oxoglutarate + L-valine <-> 3-methyl-2-oxobutanoate + L-glutamate | cytosol | 2.6.1.42, 2.6.1.6 | 657313.3.1228_18.peg | -
Isoleucine Transaminase | 2-Oxoglutarate + L-isoleucine <-> 3-methyl-2-oxopentanoate + L-glutamate | cytosol | 2.6.1.42 | 657313.3.1228_18.peg | -
Leucine Transaminase | 2-Oxoglutarate + L-leucine <-> 4-methyl-2-oxopentanoate + L-glutamate | cytosol | 2.6.1.42, 2.6.1.6, 2.6.1.67 | 657313.3.1228_18.peg | -
(2R,3S)-3-methylmalate:NAD+ oxidoreductase | D-erythro-3-Methylmalate + NAD+ -> 2-Oxobutanoate + CO2 + NADH | cytosol | - | 657313.3.1831.peg | -
(S)-2-Aceto-2-hydroxybutanoate pyruvate-lyase (carboxylating) | 2-Oxobutanoate + Hydroxy ethyl Thiamin diphosphate <-> (S)-2-Aceto-2-hydroxybutanoate + Thiamine diphosphate | cytosol | 2.2.1.6 | 657313.3.1766_7.peg or 657313.3.1833_6.peg or 657313.3.2298_6.peg or 657313.3.2299_7.peg | -
(S)-2-Aceto-2-hydroxybutanoate isomerase | (S)-2-Aceto-2-hydroxybutanoate <-> (R)-3-Hydroxy-3-methyl-2-oxopentanoate | cytosol | 1.1.1.86, 5.4.99.3 | 657313.3.peg.1767 | -
(R)-2,3-Dihydroxy-3-methylpentanoate:NADP+ oxidoreductase | (R)-2,3-Dihydroxy-3-methylpentanoate + NADP+ <-> (R)-3-Hydroxy-3-methyl-2-oxopentanoate + H+ + NADPH | cytosol | 1.1.1.86 | 657313.3.peg.1767 | -
ketol-acid reductoisomerase (2-Acetolactate) | (S)-2-Aceto-2-hydroxybutanoate + H+ + NADPH <-> (R)-2,3-Dihydroxy-3-methylpentanoate + NADP+ | cytosol | 1.1.1.86 | 657313.3.1767.peg | -
Dihydroxy-acid dehydratase (2,3-dihydroxy-3-methylpentanoate) | (R)-2,3-Dihydroxy-3-methylpentanoate -> 3-methyl-2-oxopentanoate + H2O | cytosol | 4.2.1.9 | 657313.3.1832.peg or 657313.3.766.peg | -
pyruvatethiamin diphosphate acetaldehydetransferase | H+ + Pyruvate + Thiamine diphosphate -> CO2 + Hydroxy ethyl Thiamin diphosphate | cytosol | 2.2.1.6 | (657313.3.peg.1766 and 657313.3.peg.1833) or (657313.3.peg.2298 and 657313.3.peg.2299) | -
2-Acetolactate pyruvate-lyase (carboxylating) | (S)-2-Acetolactate + Thiamine diphosphate <-> Hydroxy ethyl Thiamin diphosphate + Pyruvate | cytosol | 2.2.1.6 | 657313.3.1766_7.peg or 657313.3.1833_6.peg or 657313.3.2298_6.peg or 657313.3.2299_7.peg | -
3-isopropylmalate dehydrogenase (EC 1.1.1.85) | 3-Carboxy-2-hydroxy-4-methylpentanoate + NAD+ <-> 3-Carboxy-4-methyl-2-oxopentanoate + H+ + NADH | cytosol | 1.1.1.85 | 657313.3.1831.peg | -
2-Oxo-4-methyl-3-carboxypentanoate decarboxylation | 3-Carboxy-4-methyl-2-oxopentanoate + H+ -> 4-methyl-2-oxopentanoate + CO2 | cytosol | 1.1.1.85 | - | -
3-isopropylmalate dehydratase | 3-Carboxy-2-hydroxy-4-methylpentanoate <-> 2-Isopropylmaleate + H2O | cytosol | 4.2.1.33 | 657313.3.2471_16.peg or 657313.3.2472_15.peg or 657313.3.2473_16.peg | -
2-isopropylmalate hydratase | 2-Isopropylmaleate + H2O <-> 3-Carboxy-3-hydroxy-4-methylpentanoate | cytosol | 4.2.1.33 | 657313.3.2471_16.peg or 657313.3.2472_15.peg or 657313.3.2473_16.peg | -
ketol-acid reductoisomerase (2,3-dihydroxy-3-methylbutanoate) | (R)-2,3-Dihydroxy-3-methylbutanoate + NADP+ <-> (S)-2-Acetolactate + H+ + NADPH | cytosol | 1.1.1.86 | 657313.3.1767.peg | -
(S)-2-Acetolactate isomerase | (S)-2-Acetolactate <-> 2-Oxo-3-hydroxyisovalerate | cytosol | 5.4.99.3, 1.1.1.86 | 657313.3.1767.peg | -
ketol-acid reductoisomerase (2,3-dihydroxy-3-methylbutanoate) | (R)-2,3-Dihydroxy-3-methylbutanoate + NADP+ <-> 2-Oxo-3-hydroxyisovalerate + H+ + NADPH | cytosol | 1.1.1.86 | 657313.3.1767.peg | -
2-Methylacetyl-CoA thiolase | 2-methylacetoacetyl-CoA(4-) + CoA -> Acetyl-CoA + Propanoyl-CoA | cytosol | 2.3.1.16 | 657313.3.peg.2215 or 657313.3.peg.589 | -
Methylmalonyl Coenzyme A Decarboxylase | H+ + (S)-methylmalonyl-CoA(5-) -> CO2 + Propanoyl-CoA | cytosol | 4.1.1.9 | 657313.3.peg.1841 | -
methylmalonate-semialdehyde dehydrogenase (propanol) | CoA + NAD+ + Propanal -> H+ + NADH + Propanoyl-CoA | cytosol | 1.2.1.27 | 657313.3.peg.581 | -